# Photosynthesis > photophosphorylation > cytochrome b6/f complex > assembly > CCS cytochrome f/c6 maturation system (system II) > assembly factor (Ccs5/CcdA)

Organism: Prasinoderma coloniale
Source: MapMan bin assignment (PLAZA 5.0)

Genes assigned to this bin (1):
- PRCOL_00006006

Identifier: 1.1.2.9.2.3
Parent bin: Photosynthesis > photophosphorylation > cytochrome b6/f complex > assembly > CCS cytochrome f/c6 maturation system (system II)
